A KEGG organism pathway
Organism: Gloeobacter morelensis (Prokaryotes > Bacteria > Cyanobacteriota > Gloeobacter)
Projected from a reference pathway through KEGG orthologs, so not all of it need apply to this organism.

Interactions and regulation (reference wiring, genes placed by orthology):
- ISF26_09440 [penP] inhibits beta-Lactam antibiotics.
- beta-Lactam antibiotics inhibits ISF26_18865 [mrcA], mrdA, ISF26_20470 [ftsI] and the complex of ISF26_08725 [acrB] group (ISF26_08725 [acrB], ISF26_08865 [acrB], ISF26_09625 [acrB], ISF26_11210 [acrB], ISF26_14100 [acrB], ISF26_14700 [acrB], ISF26_18550 [acrB]) + ISF26_00705 [acrA] group (ISF26_00705 [acrA], ISF26_08730 [acrA], ISF26_08860 [acrA], ISF26_11215 [acrA], ISF26_14695 [acrA], ISF26_18555 [acrA]).
- beta-Lactam antibiotics indirectly activates ISF26_04495 [ampG] and ISF26_10020 [oppA] group (ISF26_10020 [oppA], ISF26_17970 [oppA], ISF26_10015 [oppB], ISF26_10010 [oppC], ISF26_10005 [oppD], ISF26_10000 [oppF]).
- beta-Lactam antibiotics activates ISF26_10815 [blaR1]/ISF26_12765 [blaR1].
- ISF26_10815 [blaR1]/ISF26_12765 [blaR1] inhibits ISF26_12760 [blaI].
- ISF26_12760 [blaI] represses expression of ISF26_09440 [penP].

Genes:
- ISF26_04495: MFS transporter [K08218]
- ISF26_10020: peptide ABC transporter substrate-binding protein [K15580]
- ISF26_17970: peptide ABC transporter substrate-binding protein [K15580]
- ISF26_10015: ABC transporter permease subunit [K15581]
- ISF26_10010: ABC transporter permease subunit [K15582]
- ISF26_10005: ABC transporter ATP-binding protein [K15583]
- ISF26_10000: ATP-binding cassette domain-containing protein [K10823]
- ISF26_10815: M48 family metalloprotease [K02172]
- ISF26_12765: HEAT repeat domain-containing protein [K02172]
- ISF26_12760: BlaI/MecI/CopY family transcriptional regulator [K02171]
- ISF26_09440: serine hydrolase [K17836; EC 3.5.2.6]
- bla (ISF26_23105): class
- ISF26_00705: efflux RND transporter periplasmic adaptor subunit [K03585]
- ISF26_08730: efflux RND transporter periplasmic adaptor subunit [K03585]
- ISF26_08860: efflux RND transporter periplasmic adaptor subunit [K03585]
- ISF26_11215: efflux RND transporter periplasmic adaptor subunit [K03585]
- ISF26_14695: efflux RND transporter periplasmic adaptor subunit [K03585]
- ISF26_18555: efflux RND transporter periplasmic adaptor subunit [K03585]
- ISF26_08725: efflux RND transporter permease subunit [K18138]
- ISF26_08865: efflux RND transporter permease subunit [K18138]
- ISF26_09625: efflux RND transporter permease subunit [K18138]
- ISF26_11210: efflux RND transporter permease subunit [K18138]
- ISF26_14100: multidrug efflux RND transporter permease subunit [K18138]
- ISF26_14700: multidrug efflux RND transporter permease subunit [K18138]
- ISF26_18550: efflux RND transporter permease subunit [K18138]
- ISF26_18865: PBP1A family penicillin-binding protein [K05366; EC 2.4.99.28, 3.4.16.4]
- mrdA (ISF26_13935): penicillin-binding protein 2 [K05515; EC 3.4.16.4]
- ISF26_20470: penicillin-binding protein 2 [K03587; EC 3.4.16.4]

Name of this pathway: beta-Lactam resistance - Gloeobacter morelensis
KEGG pathway gml01501
Class: Human Diseases > Drug resistance: antimicrobial

Modules complete in this genome:
- beta-Lactam resistance, Bla system (M00627)
